Tricarboxylic acid cycle in Rhynochetos jubatus

Class: Carbohydrate metabolism. Proteins placed by automatic annotation (unreviewed entries).

Sub-pathway: isocitrate from oxaloacetate
Step 1 of 2: citrate synthase (unknown stereospecificity) (EC 2.3.3.16); citrate (Si)-synthase (EC 2.3.3.1). Genes: Cs (RHYJUB_R11365, A0A7K6S2B1)
  oxaloacetate + acetyl-CoA + H2O = citrate + CoA + H(+) [RHEA:16845]
Step 2 of 2: aconitate hydratase (EC 4.2.1.3). Genes: Aco2 (RHYJUB_R07606, A0A7K6S1C6)
  citrate = D-threo-isocitrate [RHEA:10336]

Sub-pathway: succinate from succinyl-CoA (ligase route)
Step 1 of 1: succinate--CoA ligase (ADP-forming) (EC 6.2.1.5). Genes: Sucla2 (RHYJUB_R12324, A0A7K6RJF5)
  succinate + ATP + CoA = succinyl-CoA + ADP + phosphate [RHEA:17661]
Step 1 of 1: succinate--CoA ligase (GDP-forming) (EC 6.2.1.4). Genes: Suclg2 (RHYJUB_R12990, A0A7K6RTP4)
  GTP + succinate + CoA = succinyl-CoA + GDP + phosphate [RHEA:22120]

Sub-pathway: fumarate from succinate (eukaryal route)
Step 1 of 1: succinate dehydrogenase (EC 1.3.5.1). Genes: Sdhb (RHYJUB_R03765, A0A7K6SGY4)
  a quinone + succinate = fumarate + a quinol [RHEA:40523]
Step 1 of 1: succinate dehydrogenase (EC 1.3.5.1). Genes: Sdha (RHYJUB_R10826, A0A7K6RU54)
  a quinone + succinate = fumarate + a quinol [RHEA:40523]
  (R)-malate + a quinone = enol-oxaloacetate + a quinol [RHEA:79827]
  (S)-malate + a quinone = enol-oxaloacetate + a quinol [RHEA:79831]
  a ubiquinone + succinate = a ubiquinol + fumarate [RHEA:13713]

Sub-pathway: (S)-malate from fumarate
Step 1 of 1: fumarate hydratase (EC 4.2.1.2). Genes: Fh (RHYJUB_R10832, A0A7K6RU44)
  (S)-malate = fumarate + H2O [RHEA:12460]
